Gut microbiome atlas model msp_0269: Selenocompound metabolism
Organism: unclassified Clostridiales 5 (metagenomic species pangenome msp_0269)
5 reactions.
The model file names no subsystems; reactions are grouped by the subsystem or pathway that their identifiers have in BiGG, VMH, KEGG or MetaCyc, so a group may be only a fragment of its pathway.

1. Selenomethionine methanethiol-lyase (deaminating) (rxn03263), EC 4.4.1.11
   H2O + Selenomethionine <=> NH3 + 2-Oxobutyrate + Methaneselenol  (cytosol)

2. O-Succinyl-L-homoserine succinate-lyase (adding cysteine) (rxn03383), EC 2.5.1.48
   Selenocysteine + O-Succinylhomoserine <=> Succinate + H+ + Selenocystathionine  (cytosol)

3. Selenocystathionine L-homocysteine-lyase (deaminating) (rxn03379), EC 4.4.1.8
   H2O + Selenocystathionine => NH3 + Pyruvate + Selenohomocysteine  (cytosol)

4. O-Phosphorylhomoserine succinate-lyase (adding cysteine) (rxn06820), EC 2.5.1.48
   Selenocysteine + O-Phosphorylhomoserine <=> Phosphate + H+ + Selenocystathionine  (cytosol)

5. Hydrogen selenide:NADP+ oxidoreductase (rxn11571), EC 1.8.1.-
   3 NADPH + 3 H+ + Selenite => 3 H2O + 3 NADP + Selenide  (cytosol)